MapMan bin: Chromatin organisation > DNA methylation > RNA-independent DNA methylation > BRAT1-BRP1 anti-silencing regulator complex
Species: Triticum dicoccoides
Database: MapMan bin assignment (PLAZA 5.0)
Identifier: 12.5.2.6
Parent bin: Chromatin organisation > DNA methylation > RNA-independent DNA methylation
Child terms with annotated genes: Chromatin organisation > DNA methylation > RNA-independent DNA methylation > BRAT1-BRP1 anti-silencing regulator complex > component BRAT1 (2); Chromatin organisation > DNA methylation > RNA-independent DNA methylation > BRAT1-BRP1 anti-silencing regulator complex > component BRP1 (2)

Chromatin organisation > DNA methylation > RNA-independent DNA methylation > BRAT1-BRP1 anti-silencing regulator complex > component BRAT1 (2):
TRIDC5AG045140 TRIDC5BG048660

Chromatin organisation > DNA methylation > RNA-independent DNA methylation > BRAT1-BRP1 anti-silencing regulator complex > component BRP1 (2):
- LOC119268630 (uncharacterized LOC119268630)
- LOC119276501 (uncharacterized LOC119276501)
